Protein glycosylation in Synchytrium microbalum

Class: Protein modification. Proteins placed by automatic annotation (unreviewed entries).

Member: UDP-N-acetylglucosamine--dolichyl-phosphate N-acetylglucosaminephosphotransferase (EC 2.7.8.15). Genes: SMI596 (SmJEL517_g00596, A0A507CDQ6)
  a di-trans,poly-cis-dolichyl phosphate + UDP-N-acetyl-alpha-D-glucosamine = an N-acetyl-alpha-D-glucosaminyl-diphospho-di-trans,poly-cis-dolichol + UMP [RHEA:13289]
Member: dolichyl-phosphate-mannose--protein mannosyltransferase (EC 2.4.1.109). Genes: SmJEL517_g03754 (A0A507C0X1), SmJEL517_g03137 (A0A507C3V3)
  a di-trans,poly-cis-dolichyl beta-D-mannosyl phosphate + L-seryl-[protein] = 3-O-(alpha-D-mannosyl)-L-seryl-[protein] + a di-trans,poly-cis-dolichyl phosphate + H(+) [RHEA:17377]
  a di-trans,poly-cis-dolichyl beta-D-mannosyl phosphate + L-threonyl-[protein] = 3-O-(alpha-D-mannosyl)-L-threonyl-[protein] + a di-trans,poly-cis-dolichyl phosphate + H(+) [RHEA:53396]
Member: dolichyl-phosphate beta-D-mannosyltransferase (EC 2.4.1.83). Genes: SmJEL517_g00155 (A0A507CJH4)
  a di-trans,poly-cis-dolichyl phosphate + GDP-alpha-D-mannose = a di-trans,poly-cis-dolichyl beta-D-mannosyl phosphate + GDP [RHEA:21184]
Member: dolichyl-diphosphooligosaccharide--protein glycotransferase (EC 2.4.99.18). Genes: SmJEL517_g00361 (A0A507CK03)
  a di-trans,poly-cis-dolichyl diphosphooligosaccharide + L-asparaginyl-[protein] = N(4)-(oligosaccharide-(1->4)-N-acetyl-beta-D-glucosaminyl-(1->4)-N-acetyl-beta-D-glucosaminyl)-L-asparaginyl-[protein] + a di-trans,poly-cis-dolichyl diphosphate + H(+) [RHEA:22980]
Member: GDP-Man:Man1GlcNAc2-PP-dolichol alpha-1,3-mannosyltransferase (EC 2.4.1.132); GDP-Man:Man2GlcNAc2-PP-dolichol alpha-1,6-mannosyltransferase (EC 2.4.1.257). Genes: SmJEL517_g04596 (A0A507C3Y1)
  a beta-D-Man-(1->4)-beta-D-GlcNAc-(1->4)-alpha-D-GlcNAc-diphospho-di-trans,poly-cis-dolichol + GDP-alpha-D-mannose = an alpha-D-Man-(1->3)-beta-D-Man-(1->4)-beta-D-GlcNAc-(1->4)-alpha-D-GlcNAc-diphospho-di-trans,poly-cis-dolichol + GDP + H(+) [RHEA:29515]
  an alpha-D-Man-(1->3)-beta-D-Man-(1->4)-beta-D-GlcNAc-(1->4)-alpha-D-GlcNAc-diphospho-di-trans,poly-cis-dolichol + GDP-alpha-D-mannose = an alpha-D-Man-(1->3)-[alpha-D-Man-(1->6)]-beta-D-Man-(1->4)-beta-D-GlcNAc-(1->4)-alpha-D-GlcNAc-diphospho-di-trans,poly-cis-dolichol + GDP + H(+) [RHEA:29519]
Member: GDP-Man:Man3GlcNAc2-PP-dolichol alpha-1,2-mannosyltransferase (EC 2.4.1.131). Genes: ALG11 (SmJEL517_g00407, A0A507CED4)
  an alpha-D-Man-(1->3)-[alpha-D-Man-(1->6)]-beta-D-Man-(1->4)-beta-D-GlcNAc-(1->4)-alpha-D-GlcNAc-diphospho-di-trans,poly-cis-dolichol + 2 GDP-alpha-D-mannose = an alpha-D-Man-(1->2)-alpha-D-Man-(1->2)-alpha-D-Man-(1->3)-[alpha-D-Man-(1->6)]-beta-D-Man-(1->4)-beta-D-GlcNAc-(1->4)-alpha-D-GlcNAc-diphospho-di-trans,poly-cis-dolichol + 2 GDP + 2 H(+) [RHEA:29523]
Member: dolichyl-P-Man:Man5GlcNAc2-PP-dolichol alpha-1,3-mannosyltransferase (EC 2.4.1.258). Genes: ALG3 (SmJEL517_g02392, A0A507C5Y5)
  an alpha-D-Man-(1->2)-alpha-D-Man-(1->2)-alpha-D-Man-(1->3)-[alpha-D-Man-(1->6)]-beta-D-Man-(1->4)-beta-D-GlcNAc-(1->4)-alpha-D-GlcNAc-diphospho-di-trans,poly-cis-dolichol + a di-trans,poly-cis-dolichyl beta-D-mannosyl phosphate = an alpha-D-Man-(1->2)-alpha-D-Man-(1->2)-alpha-D-Man-(1->3)-[alpha-D-Man-(1->3)-alpha-D-Man-(1->6)]-beta-D-Man-(1->4)-beta-D-GlcNAc-(1->4)-alpha-D-GlcNAc-diphospho-di-trans,poly-cis-dolichol + a di-trans,poly-cis-dolichyl phosphate + H(+) [RHEA:29527]
Member: dolichyl-P-Man:Man7GlcNAc2-PP-dolichol alpha-1,6-mannosyltransferase (EC 2.4.1.260). Genes: SmJEL517_g03915 (A0A507C088)
  an alpha-D-Man-(1->2)-alpha-D-Man-(1->2)-alpha-D-Man-(1->3)-[alpha-D-Man-(1->2)-alpha-D-Man-(1->3)-alpha-D-Man-(1->6)]-beta-D-Man-(1->4)-beta-D-GlcNAc-(1->4)-alpha-D-GlcNAc-diphospho-di-trans,poly-cis-dolichol + a di-trans,poly-cis-dolichyl beta-D-mannosyl phosphate = an alpha-D-Man-(1->2)-alpha-D-Man-(1->2)-alpha-D-Man-(1->3)-[alpha-D-Man-(1->2)-alpha-D-Man-(1->3)-[alpha-D-Man-(1->6)]-alpha-D-Man-(1->6)]-beta-D-Man-(1->4)-beta-D-GlcNAc-(1->4)-alpha-D-GlcNAc-diphospho-di-trans,poly-cis-dolichol + a di-trans,poly-cis-dolichyl phosphate + H(+) [RHEA:29535]
Member: dolichyl-P-Glc:Glc1Man9GlcNAc2-PP-dolichol alpha-1,3-glucosyltransferase (EC 2.4.1.265). Genes: SmJEL517_g03746 (A0A507C2W5)
  an alpha-D-Glc-(1->3)-alpha-D-Man-(1->2)-alpha-D-Man-(1->2)-alpha-D-Man-(1->3)-[alpha-D-Man-(1->2)-alpha-D-Man-(1->3)-[alpha-D-Man-(1->2)-alpha-D-Man-(1->6)]-alpha-D-Man-(1->6)]-beta-D-Man-(1->4)-beta-D-GlcNAc-(1->4)-alpha-D-GlcNAc-diphospho-di-trans,poly-cis-dolichol + a di-trans,poly-cis-dolichyl beta-D-glucosyl phosphate = an alpha-D-Glc-(1->3)-alpha-D-Glc-(1->3)-alpha-D-Man-(1->2)-alpha-D-Man-(1->2)-alpha-D-Man-(1->3)-[alpha-D-Man-(1->2)-alpha-D-Man-(1->3)-[alpha-D-Man-(1->2)-alpha-D-Man-(1->6)]-alpha-D-Man-(1->6)]-beta-D-Man-(1->4)-beta-D-GlcNAc-(1->4)-alpha-D-GlcNAc-diphospho-di-trans,poly-cis-dolichol + a di-trans,poly-cis-dolichyl phosphate + H(+) [RHEA:31307]
Member: ditrans,polycis-polyprenyl diphosphate synthase [(2E,6E)-farnesyl diphosphate specific] (EC 2.5.1.87). Genes: SmJEL517_g01332 (A0A507C4N2)
  n isopentenyl diphosphate + (2E,6E)-farnesyl diphosphate = a di-trans,poly-cis-polyprenyl diphosphate + n diphosphate [RHEA:53008]
Member: dolichyl-phosphate-mannose--protein mannosyltransferase (EC 2.4.1.109). Genes: SmJEL517_g05406 (A0A507BVK8)
  a di-trans,poly-cis-dolichyl beta-D-mannosyl phosphate + L-threonyl-[protein] = 3-O-(alpha-D-mannosyl)-L-threonyl-[protein] + a di-trans,poly-cis-dolichyl phosphate + H(+) [RHEA:53396]
  a di-trans,poly-cis-dolichyl beta-D-mannosyl phosphate + L-seryl-[protein] = 3-O-(alpha-D-mannosyl)-L-seryl-[protein] + a di-trans,poly-cis-dolichyl phosphate + H(+) [RHEA:17377]
Other members. Genes: STT3 (SmJEL517_g06218, A0A507BQQ2), SmJEL517_g04828 (A0A507BSF3), SmJEL517_g05698 (A0A507BYF0), SmJEL517_g04622 (A0A507BYM5), STT3 (SmJEL517_g03881, A0A507C0P8), SmJEL517_g04331 (A0A507C3H2), STT3 (SmJEL517_g03524, A0A507C6A4), SmJEL517_g02557 (A0A507CA06), SmJEL517_g01934 (A0A507CDX8), SmJEL517_g00609 (A0A507CEX4), STT3 (SmJEL517_g00312, A0A507CFX2), SmJEL517_g00038 (A0A507CGC4), SmJEL517_g00195 (A0A507CKD8)
